Organism: Photorhabdus khanii NC19. Proteins placed by automatic annotation (unreviewed entries).

Sub-pathway: (S)-dihydroorotate from bicarbonate
Step 1 of 3: carbamoyl-phosphate synthase (glutamine-hydrolyzing) (EC 6.3.5.5); glutaminase (EC 3.5.1.2). Genes: carA (PTE_01070, W3VBK3)
  hydrogencarbonate + L-glutamine + 2 ATP + H2O = carbamoyl phosphate + L-glutamate + 2 ADP + phosphate + 2 H(+) [RHEA:18633]
  L-glutamine + H2O = L-glutamate + NH4(+) [RHEA:15889]
Step 1 of 3: carbamoyl-phosphate synthase (glutamine-hydrolyzing) (EC 6.3.5.5); carbamoyl-phosphate synthase (ammonia) (EC 6.3.4.16). Genes: carB (PTE_01069, W3V9E7)
  hydrogencarbonate + L-glutamine + 2 ATP + H2O = carbamoyl phosphate + L-glutamate + 2 ADP + phosphate + 2 H(+) [RHEA:18633]
  hydrogencarbonate + NH4(+) + 2 ATP = carbamoyl phosphate + 2 ADP + phosphate + 2 H(+) [RHEA:18029]
Step 2 of 3: aspartate carbamoyltransferase (EC 2.1.3.2). Genes: pyrB (PTE_01247, W3VBX9)
  carbamoyl phosphate + L-aspartate = N-carbamoyl-L-aspartate + phosphate + H(+) [RHEA:20013]
Step 3 of 3: dihydroorotase (EC 3.5.2.3). Genes: pyrC (PTE_03452, W3V2H4)
  (S)-dihydroorotate + H2O = N-carbamoyl-L-aspartate + H(+) [RHEA:24296]

Sub-pathway: orotate from (S)-dihydroorotate (quinone route)
Step 1 of 1: dihydroorotate dehydrogenase (quinone) (EC 1.3.5.2). Genes: pyrD (PTE_03384, W3V4V5)
  (S)-dihydroorotate + a quinone = orotate + a quinol [RHEA:30187]

Sub-pathway: UMP from orotate
Step 1 of 2: orotate phosphoribosyltransferase (EC 2.4.2.10). Genes: pyrE (PTE_01946, W3V7Q3)
  orotidine 5'-phosphate + diphosphate = orotate + 5-phospho-alpha-D-ribose 1-diphosphate [RHEA:10380]
Step 2 of 2: orotidine-5'-phosphate decarboxylase (EC 4.1.1.23). Genes: pyrF (PTE_02607, W3V404)
  orotidine 5'-phosphate + H(+) = UMP + CO2 [RHEA:11596]

Not placed at a step:
Member: dihydrouracil dehydrogenase (NAD(+)) (EC 1.3.1.1). Genes: PTE_00210 (W3VAX5)
  5,6-dihydrouracil + NAD(+) = uracil + NADH + H(+) [RHEA:20189]
  5,6-dihydrothymine + NAD(+) = thymine + NADH + H(+) [RHEA:28791]
Other members. Genes: PTE_02853 (W3V4Y2)

Pathway: UMP biosynthesis via de novo pathway (pyrimidine metabolism) in Photorhabdus khanii NC19.
